Pyruvate oxidation in Petrotoga mobilis SJ95

Genome GCF_000018605.1 (Thermotogota); 4 of 10 orthologous groups present.

- PorA, Pyruvate:ferredoxin oxidoreductase or related 2-oxoacid:ferredoxin oxidoreductase, alpha subunit (COG0674; EC 1.2.7.1): PMOB_RS02355 (WP_012208298.1, 570 aa), PMOB_RS03030 (WP_012208423.1, 389 aa), PMOB_RS07575 (WP_012209277.1, 354 aa), PMOB_RS08575 (WP_012209459.1, 385 aa)
  2 oxidized [2Fe-2S]-[ferredoxin] + pyruvate + CoA = 2 reduced [2Fe-2S]-[ferredoxin] + acetyl-CoA + CO2 + H(+)
- PorB, Pyruvate:ferredoxin oxidoreductase or related 2-oxoacid:ferredoxin oxidoreductase, beta subunit (COG1013; EC 1.2.7.1): PMOB_RS01050 (WP_012208056.1, 277 aa), PMOB_RS02360 (WP_012208299.1, 292 aa), PMOB_RS03025 (WP_012208422.1, 325 aa), PMOB_RS07580 (WP_012209278.1, 251 aa)
  2 oxidized [2Fe-2S]-[ferredoxin] + pyruvate + CoA = 2 reduced [2Fe-2S]-[ferredoxin] + acetyl-CoA + CO2 + H(+)
- PorG, Pyruvate:ferredoxin oxidoreductase or related 2-oxoacid:ferredoxin oxidoreductase, gamma subunit (COG1014; EC 1.2.7.1): PMOB_RS01045 (WP_012208055.1, 203 aa), PMOB_RS02355 (WP_012208298.1, 570 aa), PMOB_RS03040 (WP_012208425.1, 191 aa), PMOB_RS07585 (WP_012209279.1, 180 aa)
  2 oxidized [2Fe-2S]-[ferredoxin] + pyruvate + CoA = 2 reduced [2Fe-2S]-[ferredoxin] + acetyl-CoA + CO2 + H(+)
- PorD, Pyruvate:ferredoxin oxidoreductase or related 2-oxoacid:ferredoxin oxidoreductase, delta subunit (COG1144; EC 1.2.7.1): PMOB_RS03035 (WP_012208424.1, 100 aa), PMOB_RS08965 (WP_012209533.1, 363 aa)
  2 oxidized [2Fe-2S]-[ferredoxin] + pyruvate + CoA = 2 reduced [2Fe-2S]-[ferredoxin] + acetyl-CoA + CO2 + H(+)
Not found in this genome: AcoB (COG0022), AceF (COG0508), AcoA (COG1071), PflD (COG1882), AceE (COG2609), PDC1 (COG3961)
